MapMan bin: Carbohydrate metabolism > oxidative pentose phosphate pathway > oxidative phase > 6-phosphogluconolactonase
Species: Oryza sativa Japonica Group
Database: MapMan bin assignment (MapMan store resource 541)
Identifier: 3.9.1.2
Parent bin: Carbohydrate metabolism > oxidative pentose phosphate pathway > oxidative phase

Genes assigned to this bin (4):
LOC4333117, LOC4343843, LOC4346232, LOC4347654
